Tartrate degradation in Yoonia vestfoldensis

Class: Carbohydrate acid metabolism. Proteins placed by automatic annotation (unreviewed entries).

Sub-pathway: 2-hydroxy-3-oxosuccinate from L-tartrate
Step 1 of 1: tartrate dehydrogenase (EC 1.1.1.93); D-malate dehydrogenase (decarboxylating) (EC 1.1.1.83); tartrate decarboxylase (EC 4.1.1.73). Genes: ttuC' (LOKVESSMR4R_01861, A0A1Y0EC27)
  tartrate + NAD(+) = 2-hydroxy-3-oxosuccinate + NADH + H(+) [RHEA:18853]
  (2R,3S)-tartrate + NAD(+) = 2-hydroxy-3-oxosuccinate + NADH + H(+) [RHEA:16457]
  (2R,3R)-tartrate + NAD(+) = 2-hydroxy-3-oxosuccinate + NADH + H(+) [RHEA:15209]
  (R)-malate + NAD(+) = pyruvate + CO2 + NADH [RHEA:18365]
  (2R,3R)-tartrate + H(+) = (R)-glycerate + CO2 [RHEA:13317]
